Secondary metabolism > terpenoids > carotenoid biosynthesis > xanthophylls > neoxanthin biosynthesis cofactor (NXD1)
Arabidopsis thaliana, MapMan bin assignment (PLAZA 5.0)

Identifier: 9.1.6.2.5
Parent bin: Secondary metabolism > terpenoids > carotenoid biosynthesis > xanthophylls

Genes assigned to this bin (1):
- AT1G28100 (uncharacterized protein)
